Methylglyoxal degradation in Pseudomonas abietaniphila

Class: Secondary metabolite metabolism. Proteins placed by automatic annotation (unreviewed entries).

Sub-pathway: (R)-lactate from methylglyoxal
Step 1 of 2: lactoylglutathione lyase (EC 4.4.1.5). Genes: SAMN05216605_10230 (A0A1G7U344), SAMN05216605_11594 (A0A1G8M653)
  (R)-S-lactoylglutathione = methylglyoxal + glutathione [RHEA:19069]
Step 2 of 2: hydroxyacylglutathione hydrolase (EC 3.1.2.6). Genes: gloB (SAMN05216605_1298, A0A1G8TJN2)
  an S-(2-hydroxyacyl)glutathione + H2O = a 2-hydroxy carboxylate + glutathione + H(+) [RHEA:21864]
